Fatty acid degradation - Breviolum minutum Mf 1.05b.01 (Symbiodinium minutum Mf 1.05b.01)
KEGG pathway smin00071
Organism: Breviolum minutum Mf 1.05b.01 (Symbiodinium minutum Mf 1.05b.01) (Eukaryotes > Eukaryota > Sar > Alveolata)
Genes are placed on KEGG's reference pathway by orthology. The organism may not use every step.
Class: Metabolism > Lipid metabolism

## beta-Oxidation (module M00087, partly present)
(1) Palmitoyl-CoA => trans-Hexadec-2-enoyl-CoA. Palmitoyl-CoA + FAD <=> trans-Hexadec-2-enoyl-CoA + FADH2 (R01279, EC 1.3.3.6). Catalysed by acyl-CoA oxidase: symbB.v1.2.034764.t1 (v1.2.034764.t1), symbB.v1.2.034764.t2 (v1.2.034764.t2), symbB.v1.2.019398.t1 (v1.2.019398.t1).
(2) trans-Hexadec-2-enoyl-CoA <=> (S)-3-Hydroxyhexadecanoyl-CoA. (S)-3-Hydroxyhexadecanoyl-CoA <=> trans-Hexadec-2-enoyl-CoA + H2O (R04738, EC 4.2.1.17). Catalysed by enoyl-CoA hydratase: symbB.v1.2.030139.t1 (v1.2.030139.t1).
(3) (S)-3-Hydroxyhexadecanoyl-CoA <=> 3-Oxopalmitoyl-CoA. Reaction R04737. No gene is listed for this step.
(4) 3-Oxopalmitoyl-CoA <=> Tetradecanoyl-CoA + Acetyl-CoA. Tetradecanoyl-CoA + Acetyl-CoA <=> CoA + 3-Oxopalmitoyl-CoA (R03991, EC 2.3.1.16). Catalysed by acetyl-CoA acyltransferase 1: symbB.v1.2.036595.t1 (v1.2.036595.t1), symbB.v1.2.036596.t1 (v1.2.036596.t1), symbB.v1.2.036597.t1 (v1.2.036597.t1).
(5) Tetradecanoyl-CoA => trans-Tetradec-2-enoyl-CoA. Tetradecanoyl-CoA + FAD <=> trans-Tetradec-2-enoyl-CoA + FADH2 (R03990, EC 1.3.3.6). Catalysed by acyl-CoA oxidase: symbB.v1.2.034764.t1, symbB.v1.2.034764.t2, symbB.v1.2.019398.t1.
(6) trans-Tetradec-2-enoyl-CoA <=> (S)-3-Hydroxytetradecanoyl-CoA. (S)-3-Hydroxytetradecanoyl-CoA <=> trans-Tetradec-2-enoyl-CoA + H2O (R04740, EC 4.2.1.17). Catalysed by enoyl-CoA hydratase: symbB.v1.2.030139.t1.
(7) (S)-3-Hydroxytetradecanoyl-CoA <=> 3-Oxotetradecanoyl-CoA. Reaction R04739. No gene is listed for this step.
(8) 3-Oxotetradecanoyl-CoA <=> Lauroyl-CoA + Acetyl-CoA. Lauroyl-CoA + Acetyl-CoA <=> CoA + 3-Oxotetradecanoyl-CoA (R03858, EC 2.3.1.16). Catalysed by acetyl-CoA acyltransferase 1: symbB.v1.2.036595.t1, symbB.v1.2.036596.t1, symbB.v1.2.036597.t1.
(9) Lauroyl-CoA => 2-trans-Dodecenoyl-CoA. Lauroyl-CoA + FAD <=> 2-trans-Dodecenoyl-CoA + FADH2 (R03857, EC 1.3.3.6). Catalysed by acyl-CoA oxidase: symbB.v1.2.034764.t1, symbB.v1.2.034764.t2, symbB.v1.2.019398.t1.
(10) 2-trans-Dodecenoyl-CoA <=> (S)-3-Hydroxydodecanoyl-CoA. (S)-3-Hydroxydodecanoyl-CoA <=> 2-trans-Dodecenoyl-CoA + H2O (R04170, EC 4.2.1.17). Catalysed by enoyl-CoA hydratase: symbB.v1.2.030139.t1.
(11) (S)-3-Hydroxydodecanoyl-CoA <=> 3-Oxododecanoyl-CoA. Reaction R04741. No gene is listed for this step.
(12) 3-Oxododecanoyl-CoA <=> Decanoyl-CoA + Acetyl-CoA. Decanoyl-CoA + Acetyl-CoA <=> CoA + 3-Oxododecanoyl-CoA (R04742, EC 2.3.1.16). Catalysed by acetyl-CoA acyltransferase 1: symbB.v1.2.036595.t1, symbB.v1.2.036596.t1, symbB.v1.2.036597.t1.
(13) Decanoyl-CoA => trans-Dec-2-enoyl-CoA. Decanoyl-CoA + FAD <=> trans-Dec-2-enoyl-CoA + FADH2 (R04754, EC 1.3.3.6). Catalysed by acyl-CoA oxidase: symbB.v1.2.034764.t1, symbB.v1.2.034764.t2, symbB.v1.2.019398.t1.
(14) trans-Dec-2-enoyl-CoA <=> (S)-Hydroxydecanoyl-CoA. (S)-Hydroxydecanoyl-CoA <=> trans-Dec-2-enoyl-CoA + H2O (R04744, EC 4.2.1.17). Catalysed by enoyl-CoA hydratase: symbB.v1.2.030139.t1.
(15) (S)-Hydroxydecanoyl-CoA <=> 3-Oxodecanoyl-CoA. Reaction R04743. No gene is listed for this step.
(16) 3-Oxodecanoyl-CoA <=> Octanoyl-CoA + Acetyl-CoA. Octanoyl-CoA + Acetyl-CoA <=> CoA + 3-Oxodecanoyl-CoA (R03778, EC 2.3.1.16). Catalysed by acetyl-CoA acyltransferase 1: symbB.v1.2.036595.t1, symbB.v1.2.036596.t1, symbB.v1.2.036597.t1.
(17) Octanoyl-CoA => trans-Oct-2-enoyl-CoA. Octanoyl-CoA + FAD <=> trans-Oct-2-enoyl-CoA + FADH2 (R03777, EC 1.3.3.6). Catalysed by acyl-CoA oxidase: symbB.v1.2.034764.t1, symbB.v1.2.034764.t2, symbB.v1.2.019398.t1.
(18) trans-Oct-2-enoyl-CoA <=> (S)-3-Hydroxyoctanoyl-CoA. (S)-3-Hydroxyoctanoyl-CoA <=> trans-Oct-2-enoyl-CoA + H2O (R04746, EC 4.2.1.17). Catalysed by enoyl-CoA hydratase: symbB.v1.2.030139.t1.
(19) (S)-3-Hydroxyoctanoyl-CoA <=> 3-Oxooctanoyl-CoA. Reaction R04745. No gene is listed for this step.
(20) 3-Oxooctanoyl-CoA <=> Hexanoyl-CoA + Acetyl-CoA. Hexanoyl-CoA + Acetyl-CoA <=> CoA + 3-Oxooctanoyl-CoA (R04747, EC 2.3.1.16). Catalysed by acetyl-CoA acyltransferase 1: symbB.v1.2.036595.t1, symbB.v1.2.036596.t1, symbB.v1.2.036597.t1.
(21) Hexanoyl-CoA => trans-Hex-2-enoyl-CoA. Hexanoyl-CoA + FAD <=> trans-Hex-2-enoyl-CoA + FADH2 (R04751, EC 1.3.3.6). Catalysed by acyl-CoA oxidase: symbB.v1.2.034764.t1, symbB.v1.2.034764.t2, symbB.v1.2.019398.t1.
(22) trans-Hex-2-enoyl-CoA <=> (S)-Hydroxyhexanoyl-CoA. (S)-Hydroxyhexanoyl-CoA <=> trans-Hex-2-enoyl-CoA + H2O (R04749, EC 4.2.1.17). Catalysed by enoyl-CoA hydratase: symbB.v1.2.030139.t1.
(23) (S)-Hydroxyhexanoyl-CoA <=> 3-Oxohexanoyl-CoA. Reaction R04748. No gene is listed for this step.
(24) 3-Oxohexanoyl-CoA <=> Butanoyl-CoA + Acetyl-CoA. Acetyl-CoA + Butanoyl-CoA <=> CoA + 3-Oxohexanoyl-CoA (R01177, EC 2.3.1.16, 2.3.1.9). Catalysed by acetyl-CoA C-acetyltransferase: symbB.v1.2.009319.t1 (v1.2.009319.t1); acetyl-CoA acyltransferase 1: symbB.v1.2.036595.t1, symbB.v1.2.036596.t1, symbB.v1.2.036597.t1.
(25) Butanoyl-CoA => Crotonoyl-CoA. Butanoyl-CoA + FAD <=> FADH2 + Crotonoyl-CoA (R01175, EC 1.3.3.6). Catalysed by acyl-CoA oxidase: symbB.v1.2.034764.t1, symbB.v1.2.034764.t2, symbB.v1.2.019398.t1.
(26) Crotonoyl-CoA <=> (S)-3-Hydroxybutanoyl-CoA. (S)-3-Hydroxybutanoyl-CoA <=> Crotonoyl-CoA + H2O (R03026, EC 4.2.1.17). Catalysed by enoyl-CoA hydratase: symbB.v1.2.030139.t1.
(27) (S)-3-Hydroxybutanoyl-CoA <=> Acetoacetyl-CoA. Reaction R01975. No gene is listed for this step.
(28) Acetoacetyl-CoA <=> Acetyl-CoA. 2 Acetyl-CoA <=> CoA + Acetoacetyl-CoA (R00238, EC 2.3.1.16, 2.3.1.9). Catalysed by acetyl-CoA C-acetyltransferase: symbB.v1.2.009319.t1; acetyl-CoA acyltransferase 1: symbB.v1.2.036595.t1, symbB.v1.2.036596.t1, symbB.v1.2.036597.t1.

## Further reactions
Hexadecanoic acid <=> Palmitoyl-CoA. ATP + Hexadecanoic acid + CoA <=> AMP + Palmitoyl-CoA + Diphosphate (R01280, EC 6.2.1.3). Catalysed by long-chain-fatty-acid---CoA ligase: symbB.v1.2.025586.t1 (v1.2.025586.t1), symbB.v1.2.022102.t1 (v1.2.022102.t1), symbB.v1.2.032971.t1 (v1.2.032971.t1), symbB.v1.2.025587.t1 (v1.2.025587.t1); long-chain-fatty-acid---CoA ligase: symbB.v1.2.038869.t1 (v1.2.038869.t1), symbB.v1.2.032592.t1 (v1.2.032592.t1), symbB.v1.2.032064.t1 (v1.2.032064.t1), symbB.v1.2.020738.t1 (v1.2.020738.t1), symbB.v1.2.020738.t2 (v1.2.020738.t2).
Glutaryl-CoA => Crotonoyl-CoA. Glutaryl-CoA + FAD <=> FADH2 + Crotonoyl-CoA + CO2 (R02487, EC 1.3.8.6). Catalysed by glutaryl-CoA dehydrogenase: symbB.v1.2.010129.t1 (v1.2.010129.t1).
cis,cis-3,6-Dodecadienoyl-CoA <=> trans,cis-Lauro-2,6-dienoyl-CoA (R04756, EC 5.3.3.8). Catalysed by Delta3-Delta2-enoyl-CoA isomerase: symbB.v1.2.007598.t1 (v1.2.007598.t1).
Primary alcohol <=> Aldehyde. Primary alcohol + NAD+ <=> Aldehyde + NADH + H+ (R00623, EC 1.1.1.1). Catalysed by S-(hydroxymethyl)glutathione dehydrogenase / alcohol dehydrogenase: symbB.v1.2.026659.t1 (v1.2.026659.t1).
Aldehyde <=> Fatty acid. Aldehyde + NAD+ + H2O <=> Fatty acid + NADH + H+ (R00631, EC 1.2.1.3). Catalysed by aldehyde dehydrogenase (NAD+): symbB.v1.2.034558.t1 (v1.2.034558.t1), symbB.v1.2.023442.t1 (v1.2.023442.t1), symbB.v1.2.000456.t1 (v1.2.000456.t1).

## Modules complete in this genome
beta-Oxidation, acyl-CoA synthesis (M00086)
